Organism: Vitis vinifera

Inferred computationally, by protein orthology, from the curated rice pathway; names of forms and residue numbers follow that pathway's proteins.

Steps in order:

(1) aspartate kinase
Reaction: L-Asp + ATP -> L-aspartyl-4-phosphate + ADP
Takes place in: cytosol
Catalyst: aspartate kinase, aspartate kinase activity (EC 2.7.2.4)
Where:
  L-Asp = L-aspartate(1-)
  L-aspartyl-4-phosphate = 4-phospho-L-aspartic acid
  aspartate kinase = any of Homologues of aspartokinase (LOC_OS03G63330.1), Vitvi18g02321
  Homologues of aspartokinase (LOC_OS03G63330.1) = any of Vitvi14g01472, Vitvi01g01758
Leads to: step 2
Leads on, in another pathway, to: aspartate-semialdehyde dehydrogenase plastidic

(2) aspartate-semialdehyde dehydrogenase
Reaction: L-aspartyl-4-phosphate + NADPH + H+ -> L-aspartate-semialdehyde + NADP+ + Pi
Takes place in: cytosol
Catalyst: aspartate-semialdehyde dehydrogenase, aspartate-semialdehyde dehydrogenase (NADP+) activity (EC 1.2.1.11)
Where:
  L-aspartate-semialdehyde = L-aspartic 4-semialdehyde
  aspartate-semialdehyde dehydrogenase = any of Vitvi03g01544, Vitvi01g00502
Leads to: step 3
Leads on, in another pathway, to: dihydrodipicolinate synthase

(3) homoserine dehydrogenase
Reaction: L-aspartate-semialdehyde + H+ + NAD(P)H -> homoserine + NAD(P)+
Takes place in: cytosol
Catalyst: homoserine dehydrogenase, homoserine dehydrogenase activity (EC 1.1.1.3)
Where:
  NAD(P)H = any of NADH, NADPH
  homoserine = L-homoserine
  NAD(P)+ = any of NAD+, NADP+
  homoserine dehydrogenase = any of Vitvi06g01044, Vitvi18g02321
Leads on, in another pathway, to: homoserine kinase

Members (6): Vitvi01g00502, Vitvi01g01758, Vitvi03g01544, Vitvi06g01044, Vitvi14g01472, Vitvi18g02321

These steps make up the pathway: Homoserine biosynthesis
Plant Reactome R-VVN-1119295; GO: L-homoserine biosynthetic process (GO:0009090)

Parent pathway: Amino acid biosynthesis